AGORA2 Catenibacterium mitsuokai ERR1022284: genome-scale metabolic model of Catenibacterium mitsuokai ERR1022284 (version 2.01)
AGORA2 reconstructs the metabolism of human-associated microbes: drafts from KBase/ModelSEED refined with the DEMETER pipeline (Heinken et al. 2023, PMID 36658342).

The model has 1243 reactions, 1096 metabolites and 1327 genes. Metabolites by compartment: cytosol 979, extracellular space 117.

Subsystems (reactions, genes):
- Glycerophospholipid metabolism: 180, 41
- Exchange/demand reaction: 128, 213
- Transport, extracellular: 123, 145
- Fatty acid synthesis: 104, 30
- Nucleotide interconversion: 53, 53
- Cell wall biosynthesis: 48, 38
- Glycolysis/gluconeogenesis: 34, 74
- Folate metabolism: 25, 30
- Starch and sucrose metabolism: 25, 46
- Pyrimidine synthesis: 23, 41
- Pentose phosphate pathway: 23, 47
- Valine, leucine, and isoleucine metabolism: 21, 21
- Vitamin B12 metabolism: 21, 11
- Pyruvate metabolism: 20, 31
- Peptide metabolism: 18, 10
- Glycine, serine, alanine, and threonine metabolism: 18, 33
- Aminosugar metabolism: 17, 49
- Arginine and proline metabolism: 16, 30
- NAD metabolism: 16, 22
- Citric acid cycle: 15, 21
- Methionine and cysteine metabolism: 15, 29
- Histidine metabolism: 14, 24
- Terpenoid backbone biosynthesis: 14, 16
- Fructose and mannose metabolism: 14, 21
- Vitamin B6 metabolism: 13, 12
- Pentose and glucuronate interconversions: 13, 13
- Ubiquinone and other terpenoid-quinone biosynthesis: 13, 0
- Lipopolysaccharide biosynthesis: 13, 13
- Purine synthesis: 12, 22
- CoA synthesis: 11, 16
- Vitamin B2 metabolism: 11, 16
- Reactions with no subsystem: 11, 28
- Pyrimidine catabolism: 11, 11
- Tryptophan metabolism: 10, 10
- Phenylalanine metabolism: 10, 24
- Purine catabolism: 9, 14
- Galactose metabolism: 9, 42
- Alanine and aspartate metabolism: 9, 22
- Thiamine metabolism: 8, 14
- Lysine metabolism: 7, 9
- Urea cycle: 7, 7
- Glutamate metabolism: 7, 19
- Butanoate metabolism: 6, 2
- Propanoate metabolism: 6, 20
- Plant polysaccharide degradation: 6, 13
- Glyoxylate and dicarboxylate metabolism: 6, 9
- Inositol phosphate metabolism: 5, 4
- Beta-alanine metabolism: 4, 2
- Nucleotide salvage pathway: 4, 5
- Biotin metabolism: 4, 8
- Cholesterol metabolism: 4, 6
- Unassigned: 4, 9
- Fatty acid oxidation: 3, 9
- Tyrosine metabolism: 3, 15
- Glutathione metabolism: 2, 10
- Nucleotide sugar metabolism: 2, 3
- Others: 2, 2
- Sulfur metabolism: 2, 4
- ROS detoxification: 2, 4
- Aminobenzoate degradation: 1, 4
- Benzoate degradation: 1, 3
- Heme synthesis: 1, 1
- tRNA Charging: 1, 2
- Tetrahydrobiopterin metabolism: 1, 1
- Miscellaneous: 1, 1
- Squalene and cholesterol synthesis: 1, 2
- Oxidative phosphorylation: 1, 2
- Selenoamino acid metabolism: 1, 1